MapMan bin: Carbohydrate metabolism > nucleotide sugar biosynthesis > UDP-L-arabinose biosynthesis > UDP-D-xylose 4-epimerase
Species: Solanum lycopersicum
Database: MapMan bin assignment (PLAZA 5.0)
Identifier: 3.13.7.1
Parent bin: Carbohydrate metabolism > nucleotide sugar biosynthesis > UDP-L-arabinose biosynthesis

Genes assigned to this bin (4):
LOC101244819 LOC101267862 Solyc07g043550.3 Solyc12g006410.3
